UMP biosynthesis via salvage pathway in Candidatus Cryosericum septentrionale

Class: Pyrimidine metabolism. Proteins placed by automatic annotation (unreviewed entries).

Sub-pathway: UMP from uridine
Step 1 of 1: uridine/cytidine kinase (EC 2.7.1.48). Genes: udk (SMC1_07890, A0A398DPS3)
  cytidine + ATP = CMP + ADP + H(+) [RHEA:24674]
  uridine + ATP = UMP + ADP + H(+) [RHEA:16825]

Sub-pathway: uracil from uridine (phosphorylase route)
Step 1 of 1: uridine phosphorylase (EC 2.4.2.3); pyrimidine-nucleoside phosphorylase (EC 2.4.2.2). Genes: udp (SMC1_04000, A0A398E063)
  uridine + phosphate = alpha-D-ribose 1-phosphate + uracil [RHEA:24388]

Sub-pathway: UMP from uracil
Step 1 of 1: uracil phosphoribosyltransferase (EC 2.4.2.9). Genes: upp (SMC1_04895, A0A398DMF2)
  UMP + diphosphate = 5-phospho-alpha-D-ribose 1-diphosphate + uracil [RHEA:13017]
